Pentose phosphate pathway in Tamlana agarivorans JW 26
Subsystem of EMBL GEMs Tamlana agarivorans JW 26, a genome-scale metabolic model of Tamlana agarivorans JW 26. It holds 11 reactions and 8 genes.
The model file names no subsystems; reactions are grouped by the subsystem or pathway that their identifiers have in BiGG, VMH, KEGG or MetaCyc, so a group may be only a fragment of its pathway.

1. 2-dehydro-3-deoxy-phosphogluconate aldolase, EC 4.1.2.55
   2-Dehydro-3-deoxy-D-gluconate 6-phosphate → Glyceraldehyde 3-phosphate + Pyruvate  (cytosol)
   Genes: WP_067147016.1

2. Transaldolase, EC 2.2.1.2
   Glyceraldehyde 3-phosphate + Sedoheptulose 7-phosphate ⇌ D-Erythrose 4-phosphate + D-Fructose 6-phosphate  (cytosol)
   Genes: WP_067147140.1

3. Sedoheptulose 1,7-bisphosphate D-glyceraldehyde-3-phosphate-lyase, EC 4.1.2.13
   Sedoheptulose 1,7-bisphosphate ⇌ Dihydroxyacetone phosphate + D-Erythrose 4-phosphate  (cytosol)
   Genes: WP_067149932.1

4. Transketolase, EC 2.2.1.1
   D-Erythrose 4-phosphate + D-Xylulose 5-phosphate ⇌ D-Fructose 6-phosphate + Glyceraldehyde 3-phosphate  (cytosol)
   Genes: WP_067147138.1

5. Transketolase, EC 2.2.1.1
   Alpha-D-Ribose 5-phosphate + D-Xylulose 5-phosphate ⇌ Glyceraldehyde 3-phosphate + Sedoheptulose 7-phosphate  (cytosol)
   Genes: WP_067147138.1

6. Phosphofructokinase (s7p), EC 2.7.1.11
   ATP + Sedoheptulose 7-phosphate → ADP + H+ + Sedoheptulose 1,7-bisphosphate  (cytosol)
   Genes: WP_067147948.1

7. Glucose 6-phosphate dehydrogenase, EC 1.1.1.49
   D-Glucose 6-phosphate + Nicotinamide adenine dinucleotide phosphate ⇌ 6-phospho-D-glucono-1,5-lactone + H+ + Nicotinamide adenine dinucleotide phosphate - reduced  (cytosol)

8. 6-phosphogluconolactonase, EC 3.1.1.31
   6-phospho-D-glucono-1,5-lactone + H2O → 6-Phospho-D-gluconate + H+  (cytosol)
   Genes: WP_067147030.1

9. Phosphogluconate dehydrogenase, EC 1.1.1.44
   6-Phospho-D-gluconate + Nicotinamide adenine dinucleotide phosphate → CO2 + Nicotinamide adenine dinucleotide phosphate - reduced + D-Ribulose 5-phosphate  (cytosol)

10. Ribulose 5-phosphate 3-epimerase, EC 5.1.3.1
   D-Ribulose 5-phosphate ⇌ D-Xylulose 5-phosphate  (cytosol)
   Genes: WP_067149963.1

11. Ribose-5-phosphate isomerase, EC 5.3.1.6
   Alpha-D-Ribose 5-phosphate ⇌ D-Ribulose 5-phosphate  (cytosol)
   Genes: WP_067145535.1